L-leucine biosynthesis in Pseudooceanicola sediminis

Class: Amino-acid biosynthesis. Proteins placed by automatic annotation (unreviewed entries).

Sub-pathway: L-leucine from 3-methyl-2-oxobutanoate
Step 1 of 4: 2-isopropylmalate synthase (EC 2.3.3.13). Genes: leuA (DL237_14755, A0A399IY79)
  3-methyl-2-oxobutanoate + acetyl-CoA + H2O = (2S)-2-isopropylmalate + CoA + H(+) [RHEA:21524]
Step 2 of 4: 3-isopropylmalate dehydratase (EC 4.2.1.33). Genes: leuC (DL237_15935, A0A399IWU9), leuD (DL237_16440, A0A399IXM4), leuD (DL237_15930, A0A399J163), leuC (DL237_16430, A0A399J1C7)
  (2R,3S)-3-isopropylmalate = (2S)-2-isopropylmalate [RHEA:32287]
Step 3 of 4: 3-isopropylmalate dehydrogenase (EC 1.1.1.85). Genes: leuB (DL237_16450, A0A399IX40)
  (2R,3S)-3-isopropylmalate + NAD(+) = 4-methyl-2-oxopentanoate + CO2 + NADH [RHEA:32271]
Step 4 of 4: branched-chain-amino-acid transaminase (EC 2.6.1.42). Genes: ilvE (DL237_12870, A0A399IZ14)
  L-leucine + 2-oxoglutarate = 4-methyl-2-oxopentanoate + L-glutamate [RHEA:18321]
  L-valine + 2-oxoglutarate = 3-methyl-2-oxobutanoate + L-glutamate [RHEA:24813]
  L-isoleucine + 2-oxoglutarate = (S)-3-methyl-2-oxopentanoate + L-glutamate [RHEA:24801]
